Organism: Colletotrichum incanum. Proteins placed by automatic annotation (unreviewed entries).

Sub-pathway: glycerone phosphate from glycerol (oxidative route)
Step 2 of 2: glycerone kinase (EC 2.7.1.29); triokinase (EC 2.7.1.28). Genes: CI238_03726 (A0A162NQ63), CI238_11579 (A0A162PX26), CI238_03155 (A0A167CDZ3)
  dihydroxyacetone + ATP = dihydroxyacetone phosphate + ADP + H(+) [RHEA:15773]
  D-glyceraldehyde + ATP = D-glyceraldehyde 3-phosphate + ADP + H(+) [RHEA:13941]

Pathway: glycerol fermentation (polyol metabolism) in Colletotrichum incanum.
